EMBL GEMs Marinitoga piezophila KA3: Cysteine Metabolism
Organism: Marinitoga piezophila KA3
8 reactions and 8 genes.
The model file names no subsystems; reactions are grouped by the subsystem or pathway that their identifiers have in BiGG, VMH, KEGG or MetaCyc, so a group may be only a fragment of its pathway.

- Cys-Gly + H2O -> L-Cysteine + Glycine in the cytosol. Alanyl aminopeptidase (cys-gly) (EC 3.4.13.18), encoded by WP_014296441.1.
- 2-Oxoglutarate + L-Cysteine <-> L-Glutamate + Mercaptopyruvate in the cytosol. Cysteine transaminase (EC 2.6.1.3), no gene assigned.
- H2O + Adenosine 3',5'-bisphosphate -> AMP + Phosphate in the cytosol. 3',5'-bisphosphate nucleotidase (EC 3.1.3.7), no gene assigned.
- ATP + GTP + H2O + Sulfate -> Adenosine 5'-phosphosulfate + GDP + Phosphate + Diphosphate in the cytosol. Sulfate adenyltransferase (EC 2.7.7.4), encoded by WP_014296370.1.
- Adenosine 5'-phosphosulfate + ATP -> ADP + H+ + 3'-Phosphoadenylyl sulfate in the cytosol. Adenylyl-sulfate kinase (EC 2.7.1.25), encoded by WP_014296696.1.
- Acetyl-CoA + L-Serine <-> O-Acetyl-L-serine + CoA in the cytosol. Serine O-acetyltransferase (EC 2.3.1.30), encoded by WP_014296733.1 or WP_014297383.1.
- O-Acetyl-L-serine + Hydrogen sulfide -> Acetate + L-Cysteine + H+ in the cytosol. Cysteine synthase (EC 2.5.1.65), encoded by WP_014296443.1 or WP_014296594.1.
- O-Acetyl-L-serine + Thiosulfate -> Acetate + S-Sulfo-L-cysteine in the cytosol. O-acetyl-L-serine sulfhydrylase (EC 2.5.1.47), encoded by WP_014296570.1.

Genes: WP_014296696.1, WP_014296441.1, WP_014296443.1, WP_014296594.1, WP_014296370.1, WP_014296733.1, WP_014297383.1, WP_014296570.1